DUMP biosynthesis in Erythrobacter litoralis

Class: Pyrimidine metabolism. Proteins placed by automatic annotation (unreviewed entries).

Sub-pathway: dUMP from dCTP (dUTP route)
Step 1 of 2: dCTP deaminase (EC 3.5.4.13). Genes: dcd (EH32_08915, A0A074NGM4)
  dCTP + H2O + H(+) = dUTP + NH4(+) [RHEA:22680]
Step 2 of 2: dUTP diphosphatase (EC 3.6.1.23). Genes: dut (EH32_00780, A0A074MHK8)
  dUTP + H2O = dUMP + diphosphate + H(+) [RHEA:10248]
